Cysteine and methionine metabolism - Williamsia herbipolensis
KEGG pathway whr00270
Organism: Williamsia herbipolensis (Prokaryotes > Bacteria > Actinomycetota > Williamsia)
Derived from the reference map by orthology, which does not show that the pathway is active here.
Class: Metabolism > Amino acid metabolism

## Cysteine biosynthesis, serine => cysteine (module M00021, complete in this genome)
1) L-Serine <=> O-Acetyl-L-serine. L-Serine + Acetyl-CoA <=> O-Acetyl-L-serine + CoA (R00586, EC 2.3.1.30). Catalysed by serine O-acetyltransferase: OG579_02785.
2) O-Acetyl-L-serine + Hydrogen sulfide => L-Cysteine. O-Acetyl-L-serine + Hydrogen sulfide <=> L-Cysteine + Acetate (R00897, EC 2.5.1.47). Catalysed by cysteine synthase: OG579_08645.

## Methionine biosynthesis, aspartate => homoserine => methionine (module M00017, partly present)
1) L-Aspartate => 4-Phospho-L-aspartate. ATP + L-Aspartate <=> ADP + 4-Phospho-L-aspartate (R00480, EC 2.7.2.4). Catalysed by aspartate kinase: OG579_14235.
2) 4-Phospho-L-aspartate => L-Aspartate 4-semialdehyde. L-Aspartate 4-semialdehyde + Orthophosphate + NADP+ <=> 4-Phospho-L-aspartate + NADPH + H+ (R02291, EC 1.2.1.11). Catalysed by aspartate-semialdehyde dehydrogenase: OG579_14240.
3) L-Aspartate 4-semialdehyde <=> L-Homoserine. L-Homoserine + NAD+ <=> L-Aspartate 4-semialdehyde + NADH + H+ (R01773, EC 1.1.1.3). Catalysed by homoserine dehydrogenase: OG579_21815. Alternatively: L-Homoserine + NADP+ <=> L-Aspartate 4-semialdehyde + NADPH + H+ (R01775, EC 1.1.1.3). Catalysed by homoserine dehydrogenase: OG579_21815.
4) L-Homoserine <=> O-Succinyl-L-homoserine. Succinyl-CoA + L-Homoserine <=> CoA + O-Succinyl-L-homoserine (R01777, EC 2.3.1.46). Catalysed by homoserine O-acetyltransferase/O-succinyltransferase: OG579_21140.
5) O-Succinyl-L-homoserine => L-Cystathionine. O-Succinyl-L-homoserine + L-Cysteine <=> L-Cystathionine + Succinate (R03260, EC 2.5.1.48). Catalysed by cystathionine gamma-synthase: OG579_20680.
6) From the product of step 3: L-Homoserine => O-Phospho-L-homoserine. ATP + L-Homoserine <=> ADP + O-Phospho-L-homoserine (R01771, EC 2.7.1.39). Catalysed by homoserine kinase: thrB (OG579_21825).
7) O-Phospho-L-homoserine => L-Cystathionine. Reaction R13363. No gene is listed for this step.
8) L-Cystathionine => L-Homocysteine. Reaction R01286. No gene is listed for this step.
9) L-Homocysteine => L-Methionine. 5-Methyltetrahydrofolate + L-Homocysteine <=> Tetrahydrofolate + L-Methionine (R00946, EC 2.1.1.13). Catalysed by 5-methyltetrahydrofolate--homocysteine methyltransferase: metH (OG579_02365). Alternatively: 5-Methyltetrahydropteroyltri-L-glutamate + L-Homocysteine <=> Tetrahydropteroyltri-L-glutamate + L-Methionine (R04405, EC 2.1.1.14). Catalysed by 5-methyltetrahydropteroyltriglutamate--homocysteine methyltransferase: metE (OG579_13215).

## Methionine degradation (module M00035, partly present)
1) L-Methionine => S-Adenosyl-L-methionine. Orthophosphate + Diphosphate + S-Adenosyl-L-methionine <=> ATP + L-Methionine + H2O (R00177, EC 2.5.1.6). Catalysed by S-adenosylmethionine synthetase: metK (OG579_01865).
2) S-Adenosyl-L-methionine => S-Adenosyl-L-homocysteine. Reaction R04858. No gene is listed for this step.
3) S-Adenosyl-L-homocysteine => L-Homocysteine. S-Adenosyl-L-homocysteine + H2O <=> Adenosine + L-Homocysteine (R00192, EC 3.13.2.1). Catalysed by adenosylhomocysteinase: ahcY (OG579_07005).
4) L-Serine + L-Homocysteine => L-Cystathionine. L-Serine + L-Homocysteine <=> L-Cystathionine + H2O (R01290, EC 4.2.1.22). Catalysed by cystathionine beta-synthase: OG579_20675.

## Further reactions
5'-Methylthioadenosine => S-Methyl-5-thio-D-ribose 1-phosphate. 5'-Methylthioadenosine + Orthophosphate <=> Adenine + S-Methyl-5-thio-D-ribose 1-phosphate (R01402, EC 2.4.2.28). Catalysed by 5'-methylthioadenosine phosphorylase: OG579_10605; purine-nucleoside/S-methyl-5'-thioadenosine phosphorylase / adenosine deaminase: pgeF (OG579_04250).
Methanethiol => L-Methionine. O-Acetyl-L-homoserine + Methanethiol <=> L-Methionine + Acetate (R00651, EC 2.5.1.49). Catalysed by O-acetylhomoserine (thiol)-lyase: OG579_21145, OG579_02650.
L-Homocysteine => L-Methionine. S-Methyl-L-methionine + L-Homocysteine <=> 2 L-Methionine (R11063, EC 2.1.1.10). Catalysed by homocysteine S-methyltransferase: OG579_06225.
L-Homoserine => O-Acetyl-L-homoserine. Acetyl-CoA + L-Homoserine <=> CoA + O-Acetyl-L-homoserine (R01776, EC 2.3.1.31). Catalysed by homoserine O-acetyltransferase/O-succinyltransferase: OG579_21140.
O-Acetyl-L-homoserine => L-Homocysteine. O-Acetyl-L-homoserine + Hydrogen sulfide <=> L-Homocysteine + Acetate (R01287, EC 2.5.1.49). Catalysed by O-acetylhomoserine (thiol)-lyase: OG579_21145, OG579_02650.
O-Acetyl-L-homoserine => L-Homocysteine. O-Acetyl-L-homoserine + Thiosulfate + Thioredoxin + H+ <=> L-Homocysteine + Sulfite + Thioredoxin disulfide + Acetate (R02026). Catalysed by cystathionine gamma-synthase: OG579_20680; O-acetylhomoserine (thiol)-lyase: OG579_21145, OG579_02650.
O-Acetyl-L-homoserine => L-Cystathionine. O-Acetyl-L-homoserine + L-Cysteine <=> L-Cystathionine + Acetate (R03217, EC 2.5.1.48). Catalysed by cystathionine gamma-synthase: OG579_20680.
O-Succinyl-L-homoserine => 2-Oxobutanoate. O-Succinyl-L-homoserine + H2O <=> 2-Oxobutanoate + Succinate + Ammonia (R00999, EC 2.5.1.48). Catalysed by cystathionine gamma-synthase: OG579_20680.
2-Oxobutanoate <=> (S)-2-Aminobutanoate. (S)-2-Aminobutanoate + 2-Oxoglutarate <=> 2-Oxobutanoate + L-Glutamate (R10991, EC 2.6.1.42). Catalysed by branched-chain amino acid aminotransferase: OG579_04565.
(S)-2-Aminobutanoate => gamma-L-Glutamyl-L-2-aminobutyrate. ATP + L-Glutamate + (S)-2-Aminobutanoate <=> ADP + Orthophosphate + gamma-L-Glutamyl-L-2-aminobutyrate (R10993, EC 6.3.2.2). Catalysed by glutamate---cysteine ligase: egtA (OG579_12985).
O-Succinyl-L-homoserine => L-Homocysteine. O-Succinyl-L-homoserine + Hydrogen sulfide <=> L-Homocysteine + Succinate (R01288, EC 2.5.1.48, 2.5.1.-). Catalysed by cystathionine gamma-synthase: OG579_20680; O-succinylhomoserine sulfhydrylase: OG579_09695.
Mercaptopyruvate => Pyruvate. Mercaptopyruvate + Thioredoxin <=> Hydrogen sulfide + Pyruvate + Thioredoxin disulfide (R03105, EC 2.8.1.2). Catalysed by thiosulfate/3-mercaptopyruvate sulfurtransferase: OG579_17955, OG579_21410, OG579_02970, OG579_14305, OG579_14310.
O-Phospho-L-serine <=> 3-Phosphonooxypyruvate. O-Phospho-L-serine + 2-Oxoglutarate <=> 3-Phosphonooxypyruvate + L-Glutamate (R04173, EC 2.6.1.52). Catalysed by phosphoserine aminotransferase: serC (OG579_18615).
3-Phosphonooxypyruvate <=> 3-Phospho-D-glycerate. 3-Phospho-D-glycerate + NAD+ <=> 3-Phosphonooxypyruvate + NADH + H+ (R01513, EC 1.1.1.95). Catalysed by D-3-phosphoglycerate dehydrogenase / 2-oxoglutarate reductase: serA (OG579_05480).
O-Phospho-L-serine => L-Cysteine. O-Phospho-L-serine + Hydrogen sulfide <=> L-Cysteine + Orthophosphate (R07274, EC 2.5.1.47). Catalysed by cysteine synthase: OG579_08645.

## Modules complete in this genome
Cysteine biosynthesis, serine => cysteine (M00021)
